A KEGG organism pathway
Organism: Thermococcus argininiproducens (Prokaryotes > Archaea > Methanobacteriota > Thermococcus)
The steps and any description are KEGG's general ones. This genome's genes are matched to them by orthology.

[Reaction sequence 1 (genes listed for only part of it)]
1) Glycine + Lipoylprotein <=> [Protein]-S8-aminomethyldihydrolipoyllysine + CO2 (R03425, EC 1.4.4.2). Catalysed by glycine cleavage system P protein (glycine dehydrogenase) subunit 1: gcvPA (K1720_07845); glycine cleavage system P protein (glycine dehydrogenase) subunit 2: gcvPB (K1720_07840).
2) [Protein]-S8-aminomethyldihydrolipoyllysine + Tetrahydrofolate <=> Dihydrolipoylprotein + 5,10-Methylenetetrahydrofolate + Ammonia (R04125, EC 2.1.2.10). Catalysed by glycine cleavage system T protein (aminomethyltransferase): gcvT (K1720_06450).
3) Dihydrolipoylprotein <=> Lipoylprotein. Reaction R03815. No gene is listed for this step.
4) From the substrate of step 2: Glycine + Tetrahydrofolate => Ammonia + 5,10-Methylenetetrahydrofolate. Glycine + Tetrahydrofolate + NAD+ <=> 5,10-Methylenetetrahydrofolate + Ammonia + CO2 + NADH + H+ (R01221, EC 1.4.1.27). Catalysed by glycine cleavage system P protein (glycine dehydrogenase) subunit 1: gcvPA; glycine cleavage system P protein (glycine dehydrogenase) subunit 2: gcvPB; glycine cleavage system T protein (aminomethyltransferase): gcvT; glycine cleavage system H protein: gcvH (K1720_04395).

[Further reactions]
[Glycine cleavage system H]-N6-octanoyl-L-lysine <=> Dihydrolipoylprotein (R12691). Catalysed by lipoyl synthase: K1720_08820; lipoyl synthase: K1720_04515.
(R)-Lipoate => Lipoyl-AMP. ATP + (R)-Lipoate <=> Diphosphate + Lipoyl-AMP (R07770, EC 6.3.1.20). Catalysed by lipoate---protein ligase: K1720_00845, K1720_02400, K1720_08945.
Octanoic acid => [Lipoyl-carrier protein E2]-N6-octanoyl-L-lysine. ATP + Octanoic acid + Lipoyl-carrier protein E2 <=> [Lipoyl-carrier protein E2]-N6-octanoyl-L-lysine + AMP + Diphosphate (R12429, EC 6.3.1.20). Catalysed by lipoate---protein ligase: K1720_00845, K1720_02400, K1720_08945.
(R)-Lipoate => Lipoylprotein. ATP + (R)-Lipoate + Glycine cleavage system H <=> Lipoylprotein + AMP + Diphosphate (R12433, EC 6.3.1.20). Catalysed by lipoate---protein ligase: K1720_00845, K1720_02400, K1720_08945.
Dihydrolipoate => Dihydrolipoyl-AMP. ATP + Dihydrolipoate <=> Dihydrolipoyl-AMP + Diphosphate (R12434). Catalysed by lipoate---protein ligase: K1720_00845, K1720_02400, K1720_08945.
(R)-Lipoate => Enzyme N6-(lipoyl)lysine. ATP + (R)-Lipoate + Lipoyl-carrier protein E2 <=> Enzyme N6-(lipoyl)lysine + AMP + Diphosphate (R12449, EC 6.3.1.20). Catalysed by lipoate---protein ligase: K1720_00845, K1720_02400, K1720_08945.

The pathway described above: Lipoic acid metabolism - Thermococcus argininiproducens
KEGG pathway thei00785
Class: Metabolism > Metabolism of cofactors and vitamins

[Modules complete in this genome]
Pyruvate oxidation, pyruvate => acetyl-CoA (M00307)
